Pathway: Vancomycin resistance - Comamonas kerstersii
KEGG pathway cke01502
Organism: Comamonas kerstersii (Prokaryotes > Bacteria > Betaproteobacteria > Comamonas)
Derived from the reference map by orthology, which does not show that the pathway is active here.
Class: Human Diseases > Drug resistance: antimicrobial

Vancomycin (VCM) is a glycopeptide antibiotic agent that inhibits the synthesis of peptidolgycan in the production of bacterial cell walls. It is active in most Gram-positive bacteria and acts by binding to the D-Ala-D-Ala C-terminus of pentapeptide, thus blocking the addition of subunits to the peptidoglycan backbone. The resistance to VCM was first described among enterococci in the late 1980s in Europe. Subsequently, vancomycin-resistant enteococci (VRE) have been observed in many countries. The genes encoding resistance are carried on plasmids that can tranfer themselves from cell to cell and on tranponsons that can jump from plamids to the chromosome. Up to now, at least six resistance operon types are characterized, namely VanA, VanB, VanC, VanD, VanE and VanG. The VanA and VanB operons are detected on plasmids or in the chromosome, whereas the rest are found in the chromosome. In addition, Streptomyces, which is non-pathogenic, non-glycopeptide-producing actinomycete, also shows high-level resistance to VCM. In Streptomyces, novel genes (vanK and vanJ) are characterized with no counterparts found in the resistance clusters of pathogenic bacteria. The expression of vancomycin resistance pathway is induced by the VanS-VanR two component system, and D-Ala-D-Lac or D-Ala-D-Ser dipsipeptides are formed in place of D-Ala-D-Ala dipeptide. Thus, VCM cannot bind to pentadepsipeptide[D-Lac] or pentadepsipeptide[D-Ser]. The D-Ala-D-Lac variation shows high levels of resistance to VCM, especially in VanA type, wheras the D-Ala-D-Ser variation shows low levels of resistance. The modified pepidoglycan can interact with cross-linking enzymes (PBPs), thus cell wall is successfully formed.

Genes:
B5M06_02740: hypothetical protein [K08641; EC 3.4.13.22]
B5M06_02350: D-alanine--D-alanine ligase [K01921; EC 6.3.2.4]
B5M06_05165: alanine racemase [K01775; EC 5.1.1.1]
B5M06_02380: UDP-N-acetylmuramoylalanyl-D-glutamyl-2,6-diaminopimelate--D-alanyl-D-alanine ligase [K01929; EC 6.3.2.10]
B5M06_02375: phospho-N-acetylmuramoyl-pentapeptide-transferase [K01000; EC 2.7.8.13]
B5M06_02360: undecaprenyldiphospho-muramoylpentapeptide beta-N-acetylglucosaminyltransferase [K02563; EC 2.4.1.227]
